Carbohydrate-active enzymes of one genome, by CAZy family (locus or protein name [GenBank protein]).
Glycoside Hydrolases (GH) in 7 proteins; GlycosylTransferases (GT) in 6 proteins; Carbohydrate Esterases (CE) in 1 proteins; Carbohydrate-Binding Modules (CBM) in 3 proteins

GH3 (2): BLA33_04260 [APQ15538.1]; BLA33_01150 [APQ14969.1]
GH23 (1): BLA33_03000 [APQ15565.1]
GH63 (1): BLA33_02415 [APQ15190.1]
GH77 (1): BLA33_03475 [APQ15386.1]
GH170 (1): BLA33_05380 [APQ15767.1]
GHnc (1): BLA33_01630 [APQ15053.1]
GT2 (1): BLA33_01410 [APQ15013.1]
GT4 (1): BLA33_02015 [APQ15122.1]
GT28 (1): BLA33_00395 [APQ14838.1]
GT51 (1): BLA33_00570 [APQ14866.1]
GT119 (2): BLA33_00635 [APQ14878.1]; BLA33_02785 [APQ15260.1]
CE9 (1): BLA33_03545 [APQ15400.1]
CBM50 (1): BLA33_00420 [APQ14843.1]
CBM50+CBM50 (1): BLA33_02985 [APQ15300.1]
CBM50+CBM50+CBM50+CBM50+CBM50 (1): BLA33_01120 [APQ14964.1]

This is Borreliella garinii CIP 103362.